Pathway: Citrate cycle (TCA cycle) - Candidatus Nanohalococcus occultus
KEGG pathway nocc00020
Organism: Candidatus Nanohalococcus occultus (Prokaryotes > Archaea > Nanohalarchaeota > Nanohalococcus)
Genes are placed on KEGG's reference pathway by orthology. The organism may not use every step.
Only part of this genome's gene assignments is listed here.
Class: Metabolism > Carbohydrate metabolism

The citrate cycle (TCA cycle, Krebs cycle) is an important aerobic pathway for the final steps of the oxidation of carbohydrates and fatty acids. The cycle starts with acetyl-CoA, the activated form of acetate, derived from glycolysis and pyruvate oxidation for carbohydrates and from beta oxidation of fatty acids. The two-carbon acetyl group in acetyl-CoA is transferred to the four-carbon compound of oxaloacetate to form the six-carbon compound of citrate. In a series of reactions two carbons in citrate are oxidized to CO2 and the reaction pathway supplies NADH for use in the oxidative phosphorylation and other metabolic processes. The pathway also supplies important precursor metabolites including 2-oxoglutarate. At the end of the cycle the remaining four-carbon part is transformed back to oxaloacetate. According to the genome sequence data, many organisms seem to lack genes for the full cycle, but contain genes for specific segments.

Pyruvate oxidation, pyruvate => acetyl-CoA (module M00307, complete in this genome)
(1) Pyruvate + Thiamin diphosphate => 2-(alpha-Hydroxyethyl)thiamine diphosphate. Pyruvate + Thiamin diphosphate <=> 2-(alpha-Hydroxyethyl)thiamine diphosphate + CO2 (R00014, EC 1.2.4.1). Catalysed by pyruvate dehydrogenase E1 component subunit alpha: acoA (SVXNc_0067); pyruvate dehydrogenase E1 component subunit beta: acoB (SVXNc_0066).
(2) 2-(alpha-Hydroxyethyl)thiamine diphosphate + Enzyme N6-(lipoyl)lysine <=> [Dihydrolipoyllysine-residue acetyltransferase] S-acetyldihydrolipoyllysine + Thiamin diphosphate (R03270, EC 1.2.4.1). Catalysed by pyruvate dehydrogenase E1 component subunit alpha: acoA; pyruvate dehydrogenase E1 component subunit beta: acoB.
(3) [Dihydrolipoyllysine-residue acetyltransferase] S-acetyldihydrolipoyllysine <=> Acetyl-CoA + Enzyme N6-(dihydrolipoyl)lysine. Acetyl-CoA + Enzyme N6-(dihydrolipoyl)lysine <=> CoA + [Dihydrolipoyllysine-residue acetyltransferase] S-acetyldihydrolipoyllysine (R02569, EC 2.3.1.12). Catalysed by pyruvate dehydrogenase E2 component (dihydrolipoyllysine-residue acetyltransferase): aceF (SVXNc_0065).
  Alternative to steps 1-3: Pyruvate => Acetyl-CoA. Pyruvate + CoA + NAD+ <=> Acetyl-CoA + CO2 + NADH + H+ (R00209, EC 1.2.1.104). Catalysed by pyruvate dehydrogenase E1 component subunit alpha: acoA; pyruvate dehydrogenase E1 component subunit beta: acoB; dihydrolipoyl dehydrogenase: lpd (SVXNc_0064); pyruvate dehydrogenase E2 component (dihydrolipoyllysine-residue acetyltransferase): aceF.
(4) Enzyme N6-(dihydrolipoyl)lysine <=> Enzyme N6-(lipoyl)lysine. Enzyme N6-(dihydrolipoyl)lysine + NAD+ <=> Enzyme N6-(lipoyl)lysine + NADH + H+ (R07618, EC 1.8.1.4). Catalysed by dihydrolipoyl dehydrogenase: lpd.

Further reactions
  Succinyl-CoA <=> Succinate. ATP + Succinate + CoA <=> ADP + Orthophosphate + Succinyl-CoA (R00405, EC 6.2.1.5). Catalysed by succinyl-CoA synthetase alpha subunit: sucD (SVXNc_0938).

Modules complete in this genome
  Pyruvate oxidation, pyruvate => acetyl-CoA (M00307)
